# RNA processing > RNA modification > mRNA methylation > N6-methyladenosine methylation reading

Organism: Avicennia marina
Source: MapMan bin assignment (PLAZA 5.0)

RNA processing > RNA modification > mRNA methylation > N6-methyladenosine methylation reading > methylation reader (ECT) (8):
MSTRG.18886, MSTRG.18031, MSTRG.20322, MSTRG.26511, MSTRG.5209, MSTRG.19408, MSTRG.10179, MSTRG.18033

Identifier: 16.5.8.2
Parent bin: RNA processing > RNA modification > mRNA methylation
Child terms with annotated genes: RNA processing > RNA modification > mRNA methylation > N6-methyladenosine methylation reading > methylation reader (ECT) (8)
